Organism: Alloacidobacterium dinghuense 4Y35, genome GCF_014274465.1 (Acidobacteriota); 1 of 46 orthologous groups of one pathway present.

- Csa3, CRISPR-associated protein Csa3, CARF domain (COG3415): H7849_RS26810 (WP_285288946.1, 70 aa)
Not found in this genome: Cas3 (COG1203), Csm5 (COG1332), Cmr4 (COG1336), Csm3 (COG1337), Cas2 (COG1343), Cas10 (COG1353), Cmr1 (COG1367), Csm2 (COG1421), Cas4 (COG1468), Csx1 (COG1517), Cas1 (COG1518), Csm4 (COG1567), Cas6 (COG1583), Cmr6 (COG1604), Cas5 (COG1688), Cmr3 (COG1769), Cas7 (COG1857), Cas3 (COG2254), Cmr5 (COG3337), Cas9 (COG3513), Cas7 (COG3649), Csm6 (COG4006), Cas4 (COG4343), Cas6a (COG5551), Cas10d (COG5930), Cas12a (COG5931), Cas3f (COG5932), Cas5f (COG5933), Cas6e (COG5934), Cas6f (COG5935), Cas7f (COG5936), Cas8a4 (COG5937), Cas8b1 (COG5938), Cas8b2 (COG5939), Cas8b3 (COG5940), Cas8c (COG5941), Cas8e (COG5942), Cas8f (COG5943), Cas8g1 (COG5944), Csb1gr7 (COG5945), Csb5gr5 (COG5946), Csc1gr5 (COG5947), Csc2gr7 (COG5948), Cse2gr11 (COG5949), Csx10gr5 (COG5950)

Pathway or system: CRISPR-Cas system.
